DUMP biosynthesis in Mizugakiibacter sediminis

Class: Pyrimidine metabolism. Proteins placed by automatic annotation (unreviewed entries).

Sub-pathway: dUMP from dCTP (dUTP route)
Step 1 of 2: dCTP deaminase (EC 3.5.4.13). Genes: dcd (MBSD_n0745, A0A0K8QKI0)
  dCTP + H2O + H(+) = dUTP + NH4(+) [RHEA:22680]
Step 2 of 2: dUTP diphosphatase (EC 3.6.1.23). Genes: dut (MBSD_n0045, A0A0K8QIV0)
  dUTP + H2O = dUMP + diphosphate + H(+) [RHEA:10248]
